Pathway: Phosphotransferase system (PTS) - Streptococcus dysgalactiae subsp. equisimilis RE378
KEGG pathway sda02060
Organism: Streptococcus dysgalactiae subsp. equisimilis RE378 (Prokaryotes > Bacteria > Bacilli > Streptococcus)
Genes are placed on KEGG's reference pathway by orthology. The organism may not use every step.
Class: Environmental Information Processing > Membrane transport

The phosphoenolpyruvate (PEP)-dependent phosphotransferase system (PTS) is a major mechanism used by bacteria for uptake of carbohydrates, particularly hexoses, hexitols, and disaccharides, where the source of energy is from PEP. The PTS consists of two general components, enzyme I (EI) and histidine phosphocarrier protein (HPr), and of membrane-bound sugar specific permeases (enzymes II). Each enzyme II (EII) complex consists of one or two hydrophobic integral membrane domains (domains C and D) and two hydrophilic domains (domains A and B). EII complexes may exist as distinct proteins or as a single multidomain protein. The PTS catalyzes the uptake of carbohydrates and their conversion into their respective phosphoesters during transport. There are four successive phosphoryl transfers in the PTS. Initial autophosphorylation of EI, using PEP as a substrate, is followed by transfer of the phosphoryl group from EI to HPr. EIIA catalyzes the self-phosphoryl transfer from HPr after which the phosphoryl group is transferred to histidine or cysteine residues of EIIB. The sugar is transported through the membrane-bound EIIC and is phosphorylated by the appropriate sugar-specific EIIB.

Interactions and regulation (reference wiring, genes placed by orthology)
* D-Mannose is linked to the complex of agaD/ptsD/manN + manM + manL/GGS_1104 [manXa] (relation type not given).
* The complex of agaD/ptsD/manN + manM + manL/GGS_1104 [manXa] is linked to D-Mannose 6-phosphate (relation type not given).
* fruB is linked to beta-D-Fructose 1,6-bisphosphate (relation type not given).
* Fructoselysine/Glucoselysine is linked to the complex of ptsC + ptsB (relation type not given).
* The complex of ptsC + ptsB is linked to Fructoselysine 6-phosphate/Glucoselysine-6-phosphate (relation type not given).
* Sucrose is linked to scrA (relation type not given).
* scrA is linked to Sucrose 6-phosphate (relation type not given).
* Arbutin/Salicin is linked to GGS_0556 [bglF] (relation type not given).
* GGS_0556 [bglF] is linked to Arbutin 6-phosphate/Salicin 6-phosphate (relation type not given).
* N-Acetyl-D-galactosamine is linked to the complex of agaV + agaD + agaW + agaA (relation type not given).
* The complex of agaV + agaD + agaW + agaA is linked to N-Acetyl-D-galactosamine 6-phosphate (relation type not given).
* D-Galactosamine is linked to agaA (relation type not given).
* agaA is linked to D-Galactosamine 6-phosphate (relation type not given).
* alpha,alpha-Trehalose is linked to GGS_1902 [treB] (relation type not given).
* GGS_1902 [treB] is linked to alpha,alpha'-Trehalose 6-phosphate (relation type not given).
* Galactitol is linked to the complex of GGS_0294 [gatC] + GGS_0293 [gatA] (relation type not given).
* The complex of GGS_0294 [gatC] + GGS_0293 [gatA] is linked to Galactitol 1-phosphate (relation type not given).
* Lactose is linked to the complex of lacE + lacF (relation type not given).
* The complex of lacE + lacF is linked to Lactose 6'-phosphate (relation type not given).
* Ascorbate is linked to the complex of ulaA/sgaT + sgaC + sgaB/GGS_1855 [ulaB] (relation type not given).
* The complex of ulaA/sgaT + sgaC + sgaB/GGS_1855 [ulaB] is linked to L-Ascorbate 6-phosphate (relation type not given).
* D-Galactose is linked to the complex of GGS_1588 [gatB] + GGS_1587 [gatC] + GGS_1589 [gatA] (relation type not given).
* The complex of GGS_1588 [gatB] + GGS_1587 [gatC] + GGS_1589 [gatA] is linked to D-Galactose 6-phosphate (relation type not given).
* Cellobiose/Chitobiose is linked to the complex of celC/celB + celB/GGS_1197 [celA] + celA (relation type not given).
* The complex of celC/celB + celB/GGS_1197 [celA] + celA is linked to N,N'-Diacetylchitobiose 6'-phosphate/6-Phospho-beta-D-glucosyl-(1,4)-D-glucose (relation type not given).

Genes
* pstI (GGS_1294): phosphoenolpyruvate-protein phosphotransferase [K08483; EC 2.7.3.9]
* GGS_0205: PTS system, glucose-specific II ABC component [K20108; EC 2.7.1.208]
* scrA (GGS_1687): PTS system, sucrose-specific IIABC component [K02810; EC 2.7.1.211]
* GGS_0556: PTS system [K02757; EC 2.7.1.-]
* GGS_1902: PTS system, trehalose-specific IIBC component/PTS system, trehalose-specific IIA component [K02819; EC 2.7.1.201]
* lacF (GGS_0828): phosphotransferase system PTS, lactose/cellobiose-specific IIA subunit [K02786; EC 2.7.1.207]
* lacE (GGS_0829): PTS system, lactose/cellobiose family IIC subunit [K02788; EC 2.7.1.207]
* celA (GGS_0172): PTS system, cellobiose-specific IIA component [K02759; EC 2.7.1.196, 2.7.1.205]
* celA (GGS_1196): PTS system, cellobiose-specific IIA component [K02759; EC 2.7.1.196, 2.7.1.205]
* celB (GGS_0173): PTS system, cellobiose-specific IIB component [K02760; EC 2.7.1.196, 2.7.1.205]
* GGS_1197: PTS system cellobiose-specific component IIB [K02760; EC 2.7.1.196, 2.7.1.205]
* celC (GGS_0174): PTS system, cellobiose-specific IIC component [K02761]
* celB (GGS_1194): PTS system, cellobiose-specific IIC component [K02761]
* manL (GGS_0660): PTS system mannose/fructose EIIAB component [K02793; EC 2.7.1.191]
* GGS_1104: PTS system, mannose/fructose family IIA component [K02793; EC 2.7.1.191]
* manL (GGS_1625): PTS system, mannose-specific IIAB component [K02794; EC 2.7.1.191]
* manM (GGS_0658): PTS system mannose/fructose permease IIC component [K02795]
* manM (GGS_1626): PTS system, mannose-specific IIC component [K02795]
* agaD (GGS_0659): PTS system, mannose/fructose/N-acetylgalactosamine-specific component IID [K02796]
* ptsD (GGS_1101): PTS system, mannose/fructose family IID component [K02796]
* manN (GGS_1627): PTS system, mannose-specific IID component [K02796]
* ptsB (GGS_1103): PTS system, mannose/fructose family IIB component [K19507; EC 2.7.1.-]
* ptsC (GGS_1102): PTS system, mannose/fructose family IID component [K19508]
* agaA (GGS_0623): PTS system, N-acetylgalactosamine-specific IIA [K02744; EC 2.7.1.-]
* agaV (GGS_0621): PTS system [K02745; EC 2.7.1.-]
* agaW (GGS_0620): PTS system, N-acetylgalactosamine-specific IIC component [K02746]
* agaD (GGS_0619): PTS system, N-acetylgalactosamine-specific IID component [K02747]
* GGS_0293: putative PTS system, galactitol-specific IIA component [K02773; EC 2.7.1.200]
* GGS_0294: PTS system, galactitol-specific IIC component [K02775]
* GGS_1589: PTS system, galactose-specific IIA component [K20112; EC 2.7.1.204]
* GGS_1588: PTS system, galactose-specific IIB component [K20113; EC 2.7.1.204]
* GGS_1587: sugar phosphotransferase system (PTS), galactitol-specific family IIC component [K20114]
* sgaC (GGS_1854): PTS system, 3-keto-L-gulonate specific IIA component [K02821; EC 2.7.1.194]
* sgaB (GGS_0237): PTS system, IIB component [K02822; EC 2.7.1.194]
* GGS_1855: PTS system, 3-keto-L-gulonate specific IIB component [K02822; EC 2.7.1.194]
* ulaA (GGS_0238): ascorbate-specific PTS system enzyme IIC [K03475]
* sgaT (GGS_1856): ascorbate-specific PTS system enzyme IIC [K03475]
* fruA (GGS_0785): PTS system, fructose-specific II ABC component [K02770; EC 2.7.1.202]
* fruB (GGS_0784): 1-phosphofructokinase [K00882; EC 2.7.1.56]
